Organism: Helianthus annuus
Source: SunflowerCyc enzyme list, placed on PMN pathways by enzyme name (computationally predicted pathway/genome database)

Reaction steps:
1. L-glutamate + H+ => 4-aminobutanoate + CO2 (EC 4.1.1.15)
   enzyme: glutamate decarboxylase A, encoded by HanXRQChr07g0190181, HanXRQChr14g0443271, HanXRQChr01g0002631

Genes (3): HanXRQChr07g0190181, HanXRQChr14g0443271, HanXRQChr01g0002631

This is the pathway L-glutamate degradation IX (via 4-aminobutanoate)

Identifier: PWY0-1305
Synonyms: glutamate dependent acid resistance; L-glutamate degradation IX (via 4-aminobutyrate)
Pathway class: Acid Resistance; L-glutamate Degradation
Evidence in the reference record: experimental
